A KEGG organism pathway
Organism: Scomber scombrus (Atlantic mackerel) (Eukaryotes > Animals > Fishes > other Teleostei)
Genes are placed on KEGG's reference pathway by orthology. The organism may not use every step.

Reaction sequence 1
Step 1: sn-Glycerol 3-phosphate => 1-Acyl-sn-glycerol 3-phosphate. sn-Glycerol 3-phosphate + Acyl-CoA <=> 1-Acyl-sn-glycerol 3-phosphate + CoA (R00851, EC 2.3.1.15). Catalysed by glycerol-3-phosphate O-acyltransferase 1/2: gpat2 (133979369), gpam (134003355); glycerol-3-phosphate O-acyltransferase 3/4: agpat9l (133979113), 133979237, gpat3 (133995054), gpat4 (133995691).
Step 2: 1-Acyl-sn-glycerol 3-phosphate => Phosphatidate. Phosphatidate + CoA <=> 1-Acyl-sn-glycerol 3-phosphate + Acyl-CoA (R02241, EC 2.3.1.51). Catalysed by lysophosphatidate acyltransferase: agpat2 (133994895); lysocardiolipin and lysophospholipid acyltransferase: lclat1 (134000986); lysophospholipid acyltransferase 1/2: mboat1 (133983573), mboat2b (133997246), mboat2a (134000610); lysophosphatidic acid acyltransferase / lysophosphatidylinositol acyltransferase: agpat4 (133992021), agpat3 (133992572); lysophosphatidiate acyltransferase: agpat5 (133991446).
Step 3: Phosphatidate => 1,2-Diacyl-sn-glycerol. Phosphatidate + H2O <=> 1,2-Diacyl-sn-glycerol + Orthophosphate (R02239, EC 3.1.3.4). Catalysed by phospholipid phosphatase: 133979587, plpp3 (133984672), plpp2b (133984803), 133990968, 133994095, plpp1a (133994989), ppap2d (134000287), 134001129; phosphatidate phosphatase LPIN: lpin1a (133982275), lpin2 (133990185), 133997663, 134002467, 134003389; diacylglycerol diphosphate phosphatase / phosphatidate phosphatase: plpp5 (133979741), plpp4 (133992011).
Step 4: 1,2-Diacyl-sn-glycerol => Triacylglycerol. Triacylglycerol + CoA <=> 1,2-Diacyl-sn-glycerol + Acyl-CoA (R02251, EC 2.3.1.20). Catalysed by diacylglycerol O-acyltransferase 1: dgat1b (133983285), dgat1a (133996110); diacylglycerol O-acyltransferase 2: 133993667, dgat2 (133993938), 133994157.

Reaction sequence 2
Step 1: Triacylglycerol => 1,2-Diacyl-sn-glycerol. Triacylglycerol + H2O <=> 1,2-Diacyl-sn-glycerol + Fatty acid (R02250, EC 3.1.1.3). Catalysed by bile salt-stimulated lipase: 133978754, 133995274, 133995282, 133995289; patatin-like phospholipase domain-containing protein 3: pnpla3 (134004380); pancreatic lipase-related protein 1: 133992036; patatin-like phospholipase domain-containing protein 2: pnpla2 (133981388), 133981937, 133981979, pnpla1 (133987657); hepatic triacylglycerol lipase: lipca (133983392); endothelial lipase: lipg (133979757).
Step 2: 1,2-Diacyl-sn-glycerol => 1-Acylglycerol. 1,2-Diacyl-sn-glycerol + H2O <=> 1-Acylglycerol + Fatty acid (R02687, EC 3.1.1.3). Catalysed by bile salt-stimulated lipase: 133978754, 133995274, 133995282, 133995289; patatin-like phospholipase domain-containing protein 3: pnpla3; pancreatic lipase-related protein 1: 133992036; patatin-like phospholipase domain-containing protein 2: pnpla2, 133981937, 133981979, pnpla1; hepatic triacylglycerol lipase: lipca; endothelial lipase: lipg.
Step 3: 1-Acylglycerol => Glycerol. 1-Acylglycerol + H2O <=> Glycerol + Fatty acid (R01351, EC 3.1.1.23). Catalysed by acylglycerol lipase: mgll (133988087); abhydrolase domain-containing protein 16A: abhd16a (133982922).

Further reactions
  Glycerol => sn-Glycerol 3-phosphate. ATP + Glycerol <=> ADP + sn-Glycerol 3-phosphate (R00847, EC 2.7.1.30). Catalysed by glycerol kinase: gk (133976432), 133992582.
  1-Acylglycerol => 1-Acyl-sn-glycerol 3-phosphate. ATP + 1-Acylglycerol <=> ADP + 1-Acyl-sn-glycerol 3-phosphate (R02757, EC 2.7.1.94). Catalysed by acylglycerol kinase: agk (133982264).
  1-Acylglycerol => 1,2-Diacyl-sn-glycerol. Acyl-CoA + 1-Acylglycerol <=> CoA + 1,2-Diacyl-sn-glycerol (R03755, EC 2.3.1.22). Catalysed by 2-acylglycerol O-acyltransferase 2: mogat3a (133977079), mogat2 (133994165); DGAT1/2-independent enzyme synthesizing storage lipids: tmem68 (133990346).
  1,2-Diacyl-sn-glycerol => Phosphatidate. ATP + 1,2-Diacyl-sn-glycerol <=> ADP + Phosphatidate (R02240, EC 2.7.1.107). Catalysed by diacylglycerol kinase (ATP): 133976396, dgkab (133977306), 133979967, dgkzb (133981609), dgkb (133983191), 133986369, dgkaa (133988323), dgkh (133992705), dgkg (133992722), dgke (133998496), dgki (134004212), si:dkey-172j4.3 (134005914).
  Digalactosyl-diacylglycerol => 1,2-Diacyl-3-beta-D-galactosyl-sn-glycerol. Digalactosyl-diacylglycerol + H2O <=> 1,2-Diacyl-3-beta-D-galactosyl-sn-glycerol + D-Galactose (R04470, EC 3.2.1.22). Catalysed by alpha-galactosidase: gla (133986010).
  Triacylglycerol => Fatty acid + 1,2-Diacyl-sn-glycerol. Glycerol + Fatty acid <=> Triacylglycerol (R01350, EC 3.1.1.34). Catalysed by lipoprotein lipase: lpla (133984377), lpl2a (133985372).
  1-Acylglycerol => 1,2-Diacyl-sn-glycerol. 2,3-Dehydroacyl-CoA + 1-Acylglycerol <=> CoA + 1,2-Diacyl-sn-glycerol (R03756, EC 2.3.1.22). Catalysed by 2-acylglycerol O-acyltransferase 2: mogat3a, mogat2; DGAT1/2-independent enzyme synthesizing storage lipids: tmem68.
  Glycerone => Glycerone phosphate. ATP + Glycerone <=> ADP + Glycerone phosphate (R01011, EC 2.7.1.29). Catalysed by triose/dihydroxyacetone kinase / FAD-AMP lyase (cyclizing): tkfc (134005922).
  Glycerol <=> D-Glyceraldehyde. Glycerol + NAD+ <=> D-Glyceraldehyde + NADH + H+ (R01036, EC 1.1.1.21). Catalysed by aldehyde reductase: 134004182.
  D-Glyceraldehyde <=> D-Glycerate. D-Glyceraldehyde + NAD+ + H2O <=> D-Glycerate + NADH + H+ (R01752, EC 1.2.1.3). Catalysed by aldehyde dehydrogenase (NAD+): 133980394, 133980396, 133982847, aldh3a2b (133993693), aldh16a1 (134000097); aldehyde dehydrogenase family 9 member A1: aldh9a1a.1 (133984320), aldh9a1b (133990261); aldehyde dehydrogenase family 7 member A1: aldh7a1 (133984779).
  D-Glycerate => 2-Phospho-D-glycerate. D-Glycerate + ATP <=> 2-Phospho-D-glycerate + ADP (R08572, EC 2.7.1.165). Catalysed by glycerate 2-kinase: glyctk (133977320).
  Glycerol <=> D-Glyceraldehyde. Glycerol + NADP+ <=> D-Glyceraldehyde + NADPH + H+ (R01041, EC 1.1.1.2, 1.1.1.21). Catalysed by alcohol dehydrogenase (NADP+): akr1a1a (133978909), akr1a1b (133984978); aldehyde reductase: 134004182.

Name of this pathway: Glycerolipid metabolism - Scomber scombrus (Atlantic mackerel)
KEGG pathway ssco00561
Class: Metabolism > Lipid metabolism

Modules complete in this genome
  Acylglycerol degradation (M00098)
  Triacylglycerol biosynthesis (M00089)
